MapMan bin: Protein homeostasis > protein quality control > plastidial Hsp70 chaperone system
Species: Lonicera japonica
Database: MapMan bin assignment (PLAZA 5.0)
Identifier: 19.1.4
Parent bin: Protein homeostasis > protein quality control
Child terms with annotated genes: Protein homeostasis > protein quality control > plastidial Hsp70 chaperone system > chaperone (cpHsc70) (3); Protein homeostasis > protein quality control > plastidial Hsp70 chaperone system > co-chaperone (Hsp40) (3); Protein homeostasis > protein quality control > plastidial Hsp70 chaperone system > nucleotide exchange factor (CGE) (2)

Protein homeostasis > protein quality control > plastidial Hsp70 chaperone system > chaperone (cpHsc70) (3):
Lj5A267G70, Lj7A624T40, Lj9C298T4

Protein homeostasis > protein quality control > plastidial Hsp70 chaperone system > co-chaperone (Hsp40) (3):
Lj5A160G58, Lj5A74G67, Lj5C236T9

Protein homeostasis > protein quality control > plastidial Hsp70 chaperone system > nucleotide exchange factor (CGE) (2):
Lj4A547G40 Lj4A576G35
